Organism: Saccharopolyspora shandongensis. Proteins placed by automatic annotation (unreviewed entries).

Sub-pathway: L-valine from pyruvate
Step 1 of 4: acetolactate synthase (EC 2.2.1.6). Genes: SAMN05216215_100571 (A0A1H2W702), SAMN05216215_100573 (A0A1H2W767), SAMN05216215_107217 (A0A1H3SYJ3)
  2 pyruvate + H(+) = (2S)-2-acetolactate + CO2 [RHEA:25249]
Step 2 of 4: ketol-acid reductoisomerase (NADP(+)) (EC 1.1.1.86); ketol-acid reductoisomerase [NAD(P)(+)] (EC 1.1.1.383). Genes: ilvC (SAMN05216215_100574, A0A1H2W8N6)
  (2R)-2,3-dihydroxy-3-methylbutanoate + NADP(+) = (2S)-2-acetolactate + NADPH + H(+) [RHEA:22068]
  (2R,3R)-2,3-dihydroxy-3-methylpentanoate + NADP(+) = (S)-2-ethyl-2-hydroxy-3-oxobutanoate + NADPH + H(+) [RHEA:13493]
Step 3 of 4: dihydroxy-acid dehydratase (EC 4.2.1.9). Genes: SAMN05216215_11081 (A0A1H3U4F2)
  (2R)-2,3-dihydroxy-3-methylbutanoate = 3-methyl-2-oxobutanoate + H2O [RHEA:24809]
Step 3 of 4: dihydroxy-acid dehydratase (EC 4.2.1.9). Genes: ilvD (SAMN05216215_100569, A0A1H2W6M0)
  (2R)-2,3-dihydroxy-3-methylbutanoate = 3-methyl-2-oxobutanoate + H2O [RHEA:24809]
  (2R,3R)-2,3-dihydroxy-3-methylpentanoate = (S)-3-methyl-2-oxopentanoate + H2O [RHEA:27694]
Step 4 of 4: branched-chain-amino-acid transaminase (EC 2.6.1.42). Genes: SAMN05216215_107622 (A0A1H3T9X7)
  L-isoleucine + 2-oxoglutarate = (S)-3-methyl-2-oxopentanoate + L-glutamate [RHEA:24801]
  L-leucine + 2-oxoglutarate = 4-methyl-2-oxopentanoate + L-glutamate [RHEA:18321]
  L-valine + 2-oxoglutarate = 3-methyl-2-oxobutanoate + L-glutamate [RHEA:24813]
Step 4 of 4: branched-chain-amino-acid transaminase (EC 2.6.1.42). Genes: ilvE (SAMN05216215_1001343, A0A1H2RD63)
  L-valine + 2-oxoglutarate = 3-methyl-2-oxobutanoate + L-glutamate [RHEA:24813]
  L-leucine + 2-oxoglutarate = 4-methyl-2-oxopentanoate + L-glutamate [RHEA:18321]
  L-isoleucine + 2-oxoglutarate = (S)-3-methyl-2-oxopentanoate + L-glutamate [RHEA:24801]

Pathway: L-valine biosynthesis (amino-acid biosynthesis) in Saccharopolyspora shandongensis.
